Organism: Anaerobacillus arseniciselenatis. Proteins placed by automatic annotation (unreviewed entries).

Member: D-alanine--D-alanine ligase (EC 6.3.2.4). Genes: ddl (BKP35_02510, A0A1S2LUK8)
  2 D-alanine + ATP = D-alanyl-D-alanine + ADP + phosphate + H(+) [RHEA:11224]
Member: UDP-N-acetylmuramate dehydrogenase (EC 1.3.1.98). Genes: murB (BKP35_15100, A0A1S2LBD4)
  UDP-N-acetyl-alpha-D-muramate + NADP(+) = UDP-N-acetyl-3-O-(1-carboxyvinyl)-alpha-D-glucosamine + NADPH + H(+) [RHEA:12248]
Member: glutamate racemase (EC 5.1.1.3). Genes: murI (BKP35_14620, A0A1S2LFP5)
  L-glutamate = D-glutamate [RHEA:12813]
Member: UDP-N-acetylmuramoyl-L-alanine--D-glutamate ligase (EC 6.3.2.9). Genes: murD (BKP35_15085, A0A1S2LBS3)
  UDP-N-acetyl-alpha-D-muramoyl-L-alanine + D-glutamate + ATP = UDP-N-acetyl-alpha-D-muramoyl-L-alanyl-D-glutamate + ADP + phosphate + H(+) [RHEA:16429]
Member: UDP-N-acetylmuramate--L-alanine ligase (EC 6.3.2.8). Genes: murC (BKP35_12495, A0A1S2LF08)
  UDP-N-acetyl-alpha-D-muramate + L-alanine + ATP = UDP-N-acetyl-alpha-D-muramoyl-L-alanine + ADP + phosphate + H(+) [RHEA:23372]
Member: UDP-N-acetylmuramoyl-L-alanyl-D-glutamate--2,6-diaminopimelate ligase (EC 6.3.2.13). Genes: murE (BKP35_15070, A0A1S2LE60)
  UDP-N-acetyl-alpha-D-muramoyl-L-alanyl-D-glutamate + meso-2,6-diaminopimelate + ATP = UDP-N-acetyl-alpha-D-muramoyl-L-alanyl-gamma-D-glutamyl-meso-2,6-diaminopimelate + ADP + phosphate + H(+) [RHEA:23676]
Member: UDP-N-acetylmuramoyl-tripeptide--D-alanyl-D-alanine ligase (EC 6.3.2.10). Genes: murF (BKP35_15075, A0A1S2LBV8)
  D-alanyl-D-alanine + UDP-N-acetyl-alpha-D-muramoyl-L-alanyl-gamma-D-glutamyl-meso-2,6-diaminopimelate + ATP = UDP-N-acetyl-alpha-D-muramoyl-L-alanyl-gamma-D-glutamyl-meso-2,6-diaminopimeloyl-D-alanyl-D-alanine + ADP + phosphate + H(+) [RHEA:28374]
Member: phospho-N-acetylmuramoyl-pentapeptide-transferase (EC 2.7.8.13). Genes: mraY (BKP35_15080, A0A1S2LE62)
  UDP-N-acetyl-alpha-D-muramoyl-L-alanyl-gamma-D-glutamyl-meso-2,6-diaminopimeloyl-D-alanyl-D-alanine + di-trans,octa-cis-undecaprenyl phosphate = di-trans,octa-cis-undecaprenyl diphospho-N-acetyl-alpha-D-muramoyl-L-alanyl-D-glutamyl-meso-2,6-diaminopimeloyl-D-alanyl-D-alanine + UMP [RHEA:28386]
Member: undecaprenyldiphospho-muramoylpentapeptide beta-N-acetylglucosaminyltransferase (EC 2.4.1.227). Genes: murG (BKP35_15095, A0A1S2LBD1)
  di-trans,octa-cis-undecaprenyl diphospho-N-acetyl-alpha-D-muramoyl-L-alanyl-D-glutamyl-meso-2,6-diaminopimeloyl-D-alanyl-D-alanine + UDP-N-acetyl-alpha-D-glucosamine = di-trans,octa-cis-undecaprenyl diphospho-[N-acetyl-alpha-D-glucosaminyl-(1->4)]-N-acetyl-alpha-D-muramoyl-L-alanyl-D-glutamyl-meso-2,6-diaminopimeloyl-D-alanyl-D-alanine + UDP + H(+) [RHEA:31227]
Other members. Genes: BKP35_15060 (A0A1S2LCC6), BKP35_15065 (A0A1S2LCM6), BKP35_10360 (A0A1S2LKD0), BKP35_00535 (A0A1S2LT24), BKP35_03740 (A0A1S2LUU8), BKP35_03140 (A0A1S2LV01), BKP35_02835 (A0A1S2LW98), BKP35_04615 (A0A1S2LX62)

Pathway: peptidoglycan biosynthesis (cell wall biogenesis) in Anaerobacillus arseniciselenatis.
